Pyrroloquinoline quinone biosynthesis in Winslowiella iniecta

Class: Cofactor biosynthesis. Proteins placed by automatic annotation (unreviewed entries).

Member: pyrroloquinoline-quinone synthase (EC 1.3.3.11). Genes: pqqC (NG42_17385, A0A0L7SYD8)
  6-(2-amino-2-carboxyethyl)-7,8-dioxo-1,2,3,4,7,8-hexahydroquinoline-2,4-dicarboxylate + 3 O2 = pyrroloquinoline quinone + 2 H2O2 + 2 H2O + H(+) [RHEA:10692]
Member: PqqA peptide cyclase (EC 1.21.98.4). Genes: pqqE (NG42_17395, A0A0L7SYL3)
  [PQQ precursor protein] + S-adenosyl-L-methionine = E-Y cross-linked-[PQQ precursor protein] + 5'-deoxyadenosine + L-methionine + H(+) [RHEA:56836]
Other members. Genes: pqqD (NG42_17390, A0A0L7SYY7), pqqB (NG42_17380, A0A0L7TFN4)
